# gemcitabine pharmacodynamics pathway

Organism: Rattus rattus
Source: Rat Genome Database Pathway Ontology annotations
Evidence codes: ISO sequence orthology

The pathway of gemcitabine-target interaction and of the biochemical or physiological responses to drug. Gemcitabine is a cytidine analogue that is administered as a prodrug for the treatment of certain types of cancer. The diphosphate form is an inhibitor of ribonucleotide reductases, essential enzymes of deoxyribonucleotide synthesis. Genetic variations can cause differences in the response of the organism to the drug.

Genes annotated directly: ISO from SMPDB (13):
- Nt5c (5', 3'-nucleotidase, cytosolic)
- Dctd (dCMP deaminase)
- Slc28a1 (solute carrier family 28 member 1)
- Rrm2b (ribonucleotide reductase regulatory TP53 inducible subunit M2B)
- Ctps1 (CTP synthase 1)
- Nme1 (NME/NM23 nucleoside diphosphate kinase 1)
- Slc28a3 (solute carrier family 28 member 3)
- Cmpk1 (cytidine/uridine monophosphate kinase 1)
- Dck (deoxycytidine kinase)
- Tyms (thymidylate synthetase)
- Rrm1 (ribonucleotide reductase catalytic subunit M1)
- Slc29a1 (solute carrier family 29 member 1 (Augustine blood group))
- Rrm2 (ribonucleotide reductase regulatory subunit M2)

Identifier: PW:0000760
Parent terms: is a gemcitabine pathway
